Oxidoreductases: acting on other nitrogenous compounds as donors (EC 1.7) in the metabolic network rhea_LISMO of Listeria monocytogenes serovar 1/2a (strain ATCC BAA-679 / EGD-e)

- FMN-dependent NADH-azoreductase: 2-(4-dimethylaminophenyl)diazenylbenzoate + 2 NADH + 2 H(+) <=> 2 NAD(+) + anthranilate + N,N-dimethyl-1,4-phenylenediamine [generic compartment 1]. Genes: azoR1 or lmo0786. EC 1.7.1.17
